One subsystem of panAsp_v1 (panAsp-GEM), a genome-scale metabolic model of Aspergillus oryzae: 7 reactions and 5 genes.

1. D-Glucitol:NAD+ 2-oxidoreductase, EC 1.1.1.14, 1.1.1.15
   NAD(+) + D-sorbitol <-> D-fructose + H(+) (energy metabolism) + NADH  (cytoplasm)
   Genes: cluster_11986
   Note: Added from OtherAsp via addRxnsAndMets()

2. D-Glucitol:NADP+ 1-oxidoreductase, EC 1.1.1.21
   D-sorbitol + NADP(+) <-> alpha-D-glucose + H(+) (energy metabolism) + NADPH  (cytoplasm)
   Genes: cluster_7047
   Note: Added from OtherAsp via addRxnsAndMets()

3. D-glucitol:NADP+ oxidoreductase, EC 1.1.1.289
   D-sorbitol + NADP(+) <-> H(+) (energy metabolism) + NADPH + L-sorbose  (cytoplasm)
   Genes: cluster_382
   Note: Added from OtherAsp via addRxnsAndMets()

4. D-fructose 1-phosphate D-glyceraldehyde-3-phosphate-lyase, EC 4.1.2.13
   D-Fructose 1-phosphate <-> D-glyceraldehyde + glycerone phosphate  (cytoplasm)
   Genes: cluster_14324
   Note: Added from OtherAsp via addRxnsAndMets()

5. beta-D-fructose-1,6-bisphosphate D-glyceraldehyde-3-phosphate-lyase (glycerone-phosphate-forming), EC 4.1.2.13
   beta-D-fructofuranose 1,6-bisphosphate <-> D-glyceraldehyde 3-phosphate + glycerone phosphate  (cytoplasm)
   Genes: cluster_14324
   Note: Added from OtherAsp via addRxnsAndMets()

6. ATP:D-fructose-6-phosphate 1-phosphotransferase, EC 2.7.1.11
   ATP + beta-D-fructofuranose 6-phosphate <-> ADP + beta-D-fructofuranose 1,6-bisphosphate  (cytoplasm)
   Genes: cluster_10231
   Note: Added from OtherAsp via addRxnsAndMets()

7. OtherAsp_R13144
   L-Fucose <-> beta-L-Fucopyranose  (cytoplasm)
   Note: Added from OtherAsp via addRxnsAndMets()

Subsystem: Fructose and mannose metabolism